Pentose phosphate metabolism
Organism: Pan troglodytes. WikiPathways WP134.
This pathway was inferred from Homo sapiens pathway WP134.gpml (WP134_r137330) with a 100.0% conversion rate.
Classified as: pentose phosphate pathway

Pentose phosphate, phosphogluconate, or hexose monophsphate pathway oxidizes glucose-6-phosphate to fructose-6-phosphate and glyceraldehyde-3-P. NADP+ is the electron acceptor. The pathways yields NADPH as well as 5, 4, and 7 carbon intermediaries for synthesis of nucleotides.

Proteins on this pathway have targeted assays available via the CPTAC Assay Portal

How the pathway is wired:
- [Phosphogluconate Pathway] -> Glucose-6-Phosphate (dashed line)
- Glucose-6-Phosphate => 6-Phosphonoglucono-delta-lactone (catalysed by G6PD)
- 6-Phosphonoglucono-delta-lactone => 6-Phosphogluconate (catalysed by PGLS)
- 6-Phosphogluconate => Ribulose-5-Phosphate (catalysed by PGD)
- Ribulose-5-Phosphate => D-Ribose-5-Phosphate (catalysed by RPIA)
- Ribulose-5-Phosphate => Xylulose-5-Phosphate (catalysed by RPE)
- D-Ribose-5-Phosphate -> [Nucleotide Biosynthesis] (dashed line)
- Xylulose-5-Phosphate => + (Fructose-6-Phosphate, Glyceraldehyde-3-phosphate) (catalysed by TKT)
- + (Fructose-6-Phosphate, Glyceraldehyde-3-phosphate) -> [Glycolysis/Gluconeogenesis] (dashed line)
- [Hexose Monophosphosphate Shunt] -> Glucose-6-Phosphate (dashed line)
- + (Xylulose-5-Phosphate, D-Ribose-5-Phosphate) => + (Sedoheptulose-7-Phosphate, Glyceraldehyde-3-phosphate) (catalysed by TKT)
- + (Sedoheptulose-7-Phosphate, Glyceraldehyde-3-phosphate) => + (Erythrose-4-Phosphate, Fructose-6-Phosphate) (catalysed by TALDO1)
- Fructose-6-Phosphate => + (Fructose-6-Phosphate, Glyceraldehyde-3-phosphate) (catalysed by TKT)

Members (7): G6PD, PGLS, RPE, TALDO1, RPIA, TKT, PGD

Compounds: Sedoheptulose-7-Phosphate, Fructose-6-Phosphate, Xylulose-5-Phosphate, Glyceraldehyde-3-phosphate, D-Ribose-5-Phosphate, 6-Phosphogluconate, Erythrose-4-Phosphate, Ribulose-5-Phosphate, Glucose-6-Phosphate, 6-Phosphonoglucono-delta-lactone

Linked pathways: Phosphogluconate Pathway; Nucleotide Biosynthesis; Hexose Monophosphosphate Shunt; Glycolysis/Gluconeogenesis
References:
- D. Voet et al. (1990) Biochemistry 0307-4412(90)90145-E. DOI 10.1016/0307-4412(90)90145-E